Prostaglandin biosynthesis in Nicotiana attenuata

Class: Lipid metabolism. Proteins placed by automatic annotation (unreviewed entries).

Member: prostaglandin-E synthase (EC 5.3.99.3). Genes: A4A49_26403 (A0A314LCQ1)
  prostaglandin H2 = prostaglandin E2 [RHEA:12893]
  prostaglandin H2 = (12S)-hydroxy-(5Z,8E,10E)-heptadecatrienoate + malonaldehyde [RHEA:48644]
